A KEGG organism pathway
Organism: Empidonax traillii (willow flycatcher) (Eukaryotes > Animals > Birds > Passeriformes)
Genes are placed on KEGG's reference pathway by orthology. The organism may not use every step.

[Interactions and regulation (reference wiring, genes placed by orthology)]
GNAS activates ADCY1 group (ADCY1, ADCY2, ADCY5, ADCY7, ADCY8, ADCY9, 114071073 [ADCY6]).
ADCY1 group is linked to PRKACB via 3',5'-Cyclic AMP.
PRKACB activates ATF4 by phosphorylation.
114071969 [GNAQ]/114066350 [GNA11] activates PLCB4/PLCB1/PLCB2.
PLCB4/PLCB1/PLCB2 is linked to ITPR1/ITPR2/ITPR3 via D-myo-Inositol 1,4,5-trisphosphate.
PLCB4/PLCB1/PLCB2 is linked to PRKCA/PRKCB/PRKCD via Diacylglycerol.
ITPR1/ITPR2/ITPR3 is linked to CALM1 group (CALM1, CALM2, CALML4, 114070213 [CALM]) via Calcium cation.
CALM1 group activates CAMK2G group (CAMK2G, CAMK2A, CAMK2D, CAMK2B).
PRKCA/PRKCB/PRKCD acts indirectly on MAP3K1 group (MAP3K1, MAP3K2, MAP3K3, MAP3K4, 114065134 [MAP3K3]), 114056465 [PLA2G4]/114056470 [PLA2G4]/114056487 [PLA2G4], PLD1 and SRC.
PRKCA/PRKCB/PRKCD activates RAF1 by phosphorylation.
MAP3K1 group activates MAP2K3/MAP2K6 by phosphorylation.
MAP2K3/MAP2K6 activates MAPK11 group (MAPK11, MAPK12, MAPK13, MAPK14) by phosphorylation.
SRC acts indirectly on CDC42.
SRC activates EGFR by phosphorylation.
SRC indirectly activates HRAS/KRAS/NRAS.
CDC42 acts indirectly on MAP3K1.
MAP3K1 activates MAP2K4 by phosphorylation.
MAP2K4 activates MAPK8/MAPK10/MAPK9 by phosphorylation.
MAPK8/MAPK10/MAPK9 activates JUN by phosphorylation.
EGFR activates GRB2.
GRB2 activates SOS1/SOS2.
SOS1/SOS2 activates HRAS/KRAS/NRAS.
HRAS/KRAS/NRAS activates RAF1.
RAF1 activates MAP2K1/MAP2K2 by phosphorylation.
MAP2K1/MAP2K2 activates MAPK1 by phosphorylation.
MAPK1 activates EGR1 by phosphorylation.
MMP2 activates HBEGF.
HBEGF activates EGFR.

[Genes]
PLD1 (114061178): phospholipase D1 isoform X1 [K01115; EC 3.1.4.4]
MMP2 (114060386): matrix metalloproteinase-2 (gelatinase A) [K01398; EC 3.4.24.24]
CALM1 (114058208): calmodulin-1 [K02183]
CALM2 (114064855): calmodulin-2 [K02183]
CALML4 (114065085): calmodulin-like protein 4 [K02183]
114070213: calmodulin, striated muscle [K02183]
PRKCA (114060678): protein kinase C alpha type isoform X1 [K02677; EC 2.7.11.13]
HRAS (114064818): GTPase HRas [K02833]
SOS1 (114060067): son of sevenless homolog 1 isoform X1 [K03099]
SOS2 (114070305): son of sevenless homolog 2 [K03099]
PRKACB (114064916): cAMP-dependent protein kinase catalytic subunit beta isoform X1 [K04345; EC 2.7.11.11]
EGFR (114057239): epidermal growth factor receptor isoform X1 [K04361; EC 2.7.10.1]
GRB2 (114063378): growth factor receptor-bound protein 2 [K04364]
RAF1 (114059216): RAF proto-oncogene serine/threonine-protein kinase isoform X1 [K04366; EC 2.7.11.1]
MAP2K1 (114055284): dual specificity mitogen-activated protein kinase kinase 1 [K04368; EC 2.7.12.2]
MAP2K2 (114068839): dual specificity mitogen-activated protein kinase kinase 2 [K04369; EC 2.7.12.2]
MAPK1 (114061800): mitogen-activated protein kinase 1 [K04371; EC 2.7.11.24]
ATF4 (114055356): cyclic AMP-dependent transcription factor ATF-4 [K04374]
CDC42 (114066848): cell division control protein 42 homolog isoform X1 [K04393]
MAP3K1 (114055129): mitogen-activated protein kinase kinase kinase 1 [K04416; EC 2.7.11.25]
MAP3K2 (114055550): mitogen-activated protein kinase kinase kinase 2 [K04420; EC 2.7.11.25]
114065134: mitogen-activated protein kinase kinase kinase 3 [K04421; EC 2.7.11.25]
MAP3K3 (114066926): mitogen-activated protein kinase kinase kinase 3 [K04421; EC 2.7.11.25]
MAP3K4 (114055651): mitogen-activated protein kinase kinase kinase 4 [K04428; EC 2.7.11.25]
MAP2K4 (114067595): mitogen-activated protein kinase kinase 4 [K04430; EC 2.7.12.2]
MAP2K3 (114060189): mitogen-activated protein kinase kinase 3 [K04432; EC 2.7.12.2]
MAP2K6 (114060693): mitogen-activated protein kinase kinase 6 [K04433; EC 2.7.12.2]
MAPK8 (114054718): mitogen-activated protein kinase 8 isoform X1 [K04440; EC 2.7.11.24]
MAPK10 (114059149): mitogen-activated protein kinase 10 isoform X1 [K04440; EC 2.7.11.24]
MAPK9 (114065198): mitogen-activated protein kinase 9 isoform X1 [K04440; EC 2.7.11.24]
MAPK11 (114062949): p38 MAP kinase [K04441; EC 2.7.11.24]
MAPK12 (114062955): p38 MAP kinase [K04441; EC 2.7.11.24]
MAPK13 (114065754): p38 MAP kinase [K04441; EC 2.7.11.24]
MAPK14 (114065755): p38 MAP kinase [K04441; EC 2.7.11.24]
JUN (114055179): transcription factor AP-1 [K04448]
CAMK2G (114058136): calcium/calmodulin-dependent protein kinase (CaM kinase) II [K04515; EC 2.7.11.17]
CAMK2A (114063195): calcium/calmodulin-dependent protein kinase (CaM kinase) II [K04515; EC 2.7.11.17]
CAMK2D (114069625): calcium/calmodulin-dependent protein kinase (CaM kinase) II [K04515; EC 2.7.11.17]
CAMK2B (114071691): calcium/calmodulin-dependent protein kinase (CaM kinase) II [K04515; EC 2.7.11.17]
GNAS (114056214): guanine nucleotide-binding protein G(s) subunit alpha [K04632]
114071969: guanine nucleotide-binding protein G(q) subunit alpha-like [K04634]
114066350: guanine nucleotide-binding protein subunit alpha-11 [K04635]
CACNA1C (114069083): voltage-dependent calcium channel L type alpha-1C [K04850]
CACNA1D (114058704): voltage-dependent calcium channel L type alpha-1D [K04851]
CACNA1S (114064775): voltage-dependent calcium channel L type alpha-1S [K04857]
ITPR1 (114062422): inositol 1,4,5-triphosphate receptor type 1 [K04958]
ITPR2 (114064981): inositol 1,4,5-triphosphate receptor type 2 [K04959]
ITPR3 (114064083): inositol 1,4,5-triphosphate receptor type 3 [K04960]
FSHB (114067293): follitropin subunit beta [K05250]
GNRH1 (114068774): gonadotropin-releasing hormone [K05252]
SRC (114058090): proto-oncogene tyrosine-protein kinase Src isoform X1 [K05704; EC 2.7.10.2]
PLCB4 (114057366): 1-phosphatidylinositol 4,5-bisphosphate phosphodiesterase beta-4 isoform X1 [K05858; EC 3.1.4.11]
PLCB1 (114065074): 1-phosphatidylinositol 4,5-bisphosphate phosphodiesterase beta-1 isoform X1 [K05858; EC 3.1.4.11]
PLCB2 (114067935): 1-phosphatidylinositol 4,5-bisphosphate phosphodiesterase beta-2 isoform X1 [K05858; EC 3.1.4.11]
PRKCD (114058791): novel protein kinase C delta type [K06068; EC 2.7.11.13]
KRAS (114068618): GTPase KRas isoform X1 [K07827]
NRAS (114064402): GTPase NRas [K07828]
ADCY1 (114068677): adenylate cyclase 1 [K08041; EC 4.6.1.1]
ADCY2 (114055132): adenylate cyclase 2 [K08042; EC 4.6.1.1]
ADCY5 (114058103): adenylate cyclase 5 [K08045; EC 4.6.1.1]
114071073: adenylate cyclase 6 [K08046; EC 4.6.1.1]
ADCY7 (114055552): adenylate cyclase 7 [K08047; EC 4.6.1.1]
ADCY8 (114065892): adenylate cyclase 8 [K08048; EC 4.6.1.1]
ADCY9 (114057021): adenylate cyclase 9 [K08049; EC 4.6.1.1]
CGA (114066615): glycoprotein hormones alpha chain [K08522]
HBEGF (114059799): heparin-binding EGF-like growth factor [K08523]
EGR1 (114067312): early growth response protein 1 [K09203]
114056465: cytosolic phospholipase A2 epsilon-like [K16342; EC 3.1.1.4]
114056470: cytosolic phospholipase A2 epsilon-like [K16342; EC 3.1.1.4]
114056487: cytosolic phospholipase A2 beta-like isoform X1 [K16342; EC 3.1.1.4]
PRKCB (114064309): classical protein kinase C beta type [K19662; EC 2.7.11.13]

The pathway described above: GnRH signaling pathway - Empidonax traillii (willow flycatcher)
KEGG pathway etl04912
Class: Organismal Systems > Endocrine system
